# Nutrient uptake > metal homeostasis > iron > regulation > iron uptake regulator (FIT)

Organism: Digitaria exilis
Source: MapMan bin assignment (PLAZA 5.0)

Genes assigned to this bin (1):
- Dexi7B01G0005160

Identifier: 25.4.2.1.5
Parent bin: Nutrient uptake > metal homeostasis > iron > regulation
